Complex: Predicted complex CIMIP5-HYCC2-TRAT1
Organism: Homo sapiens
Complex Portal accession: CPX-11696

Components:
TRAT1 (T-cell receptor-associated transmembrane adapter 1, UniProt Q6PIZ9)
HYCC2 (Hyccin 2, UniProt Q8IXS8)
CIMIP5 (Ciliary microtubule inner protein 5, UniProt Q96LR7)

hu.MAP: huMAP3_13414.1
Evidence: machine learning method evidence used in automatic assertion (ECO:0008004)